Organism: Homo sapiens

Predicted complexes listed under this subunit:
- VIRMA, CBLL1, [this subunit] [hu.MAP3]
- RBMXL1, [this subunit], BCLAF1 [hu.MAP]
- [this subunit], BCLAF1, CHTOP [hu.MAP2]
- [this subunit], BCLAF1, THRAP3 [hu.MAP2]
- ZC3H11A, VIRMA, [this subunit] [hu.MAP3]
- ZBTB33, TRIML2, [this subunit] [hu.MAP3]
- BPGM, PCBP3, SCYL2, [this subunit] [Havugimana2012]
- WTAP, ZC3H13, VIRMA, CBLL1, CBLL2, [this subunit] [hu.MAP3]

Subunit: SPEN